MapMan bin: Protein biosynthesis > translation initiation > Pre-Initiation Complex (PIC) module > eIF3 mRNA-to-PIC binding complex > component *(eIF3c)
Species: Solanum tuberosum
Database: MapMan bin assignment (Mercator4 v7, UniTato)
Identifier: 17.3.1.3.3
Parent bin: Protein biosynthesis > translation initiation > Pre-Initiation Complex (PIC) module > eIF3 mRNA-to-PIC binding complex

Genes assigned to this bin (2):
- Soltu.DM.01G041400
- Soltu.DM.06G031510
